DUMP biosynthesis in Asticcacaulis taihuensis

Class: Pyrimidine metabolism. Proteins placed by automatic annotation (unreviewed entries).

Sub-pathway: dUMP from dCTP (dUTP route)
Step 2 of 2: dUTP diphosphatase (EC 3.6.1.23). Genes: dut (SAMN02927928_0158, A0A1G4TT57)
  dUTP + H2O = dUMP + diphosphate + H(+) [RHEA:10248]
